RNA processing > RNA modification > tRNA methylation > TRM8-TRM82 tRNA guanosine-methyltransferase complex > component TRM8
Ananas comosus, MapMan bin assignment (PLAZA 5.0)

Identifier: 16.5.7.3.1
Parent bin: RNA processing > RNA modification > tRNA methylation > TRM8-TRM82 tRNA guanosine-methyltransferase complex

Genes assigned to this bin (1):
- Aco002912
